Adenosylcobalamin biosynthesis in Novosphingobium ginsenosidimutans

Class: Cofactor biosynthesis. Proteins placed by automatic annotation (unreviewed entries).

Sub-pathway: adenosylcobalamin from cob(II)yrinate a,c-diamide
Step 2 of 7: corrinoid adenosyltransferase (EC 2.5.1.17). Genes: FRF71_08065 (A0A5B8S432)
  2 cob(II)yrinate a,c diamide + reduced [electron-transfer flavoprotein] + 2 ATP = 2 adenosylcob(III)yrinate a,c-diamide + 2 triphosphate + oxidized [electron-transfer flavoprotein] + 3 H(+) [RHEA:11528]
  2 cob(II)alamin + reduced [electron-transfer flavoprotein] + 2 ATP = 2 adenosylcob(III)alamin + 2 triphosphate + oxidized [electron-transfer flavoprotein] + 3 H(+) [RHEA:28671]
